Organism: Arachis ipaensis

Inferred computationally, by protein orthology, from the curated rice pathway; names of forms and residue numbers follow that pathway's proteins.

Steps in order:

Step 1: Cyanate lyase
Inputs: HCO3- + cyanate + H+
Outputs: CO2 + carbamate
Compartment: cytosol
Catalyst: Homologues of Cyanate hydratase (LOC_Os10g33270), cyanate hydratase activity (EC 4.2.1.104)
Where:
  HCO3- = hydrogencarbonate
  Homologues of Cyanate hydratase (LOC_Os10g33270) = any of Araip.UB7EK, Araip.B2N5F
Leads to: step 2

Step 2: carbonic anhydrase
Inputs: CO2 + H2O
Outputs: HCO3-
Compartment: cytosol
Catalyst: carbonate dehydratase, carbonate dehydratase activity (EC 4.2.1.1)
Where:
  carbonate dehydratase = any of Homologues of bifunctional monodehydroascorbate reductase and carbonic anhydrasenectarin-3 precursor (LOC_OS08G32750), Araip.2T0SC, Homologues of carbonic anhydrase (LOC_OS09G28910)
  Homologues of bifunctional monodehydroascorbate reductase and carbonic anhydrasenectarin-3 precursor (LOC_OS08G32750) = any of Araip.I13PT, Araip.RL9T9
  Homologues of carbonic anhydrase (LOC_OS09G28910) = any of Araip.CL739, Araip.H7369, Araip.4F18W

Genes (8): Araip.2T0SC, Araip.4F18W, Araip.B2N5F, Araip.CL739, Araip.H7369, Araip.I13PT, Araip.RL9T9, Araip.UB7EK

Name of the pathway: Cyanate degradation
Plant Reactome R-AIP-1119586; GO: cyanate catabolic process (GO:0009440)

Part of: Inorganic nutrients metabolism